Pathway: One carbon pool by folate - Listeria marthii
KEGG pathway lmar00670
Organism: Listeria marthii (Prokaryotes > Bacteria > Bacilli > Listeria)
Derived from the reference map by orthology, which does not show that the pathway is active here.
Class: Metabolism > Metabolism of cofactors and vitamins

[C1-unit interconversion, prokaryotes (module M00140, complete in this genome)]
1) Tetrahydrofolate <=> 5,10-Methylenetetrahydrofolate. 5,10-Methylenetetrahydrofolate + Glycine + H2O <=> Tetrahydrofolate + L-Serine (R00945, EC 2.1.2.1). Catalysed by glycine hydroxymethyltransferase: LAX80_012290.
2) 5,10-Methylenetetrahydrofolate <=> 5,10-Methenyltetrahydrofolate. 5,10-Methylenetetrahydrofolate + NADP+ <=> 5,10-Methenyltetrahydrofolate + NADPH (R01220, EC 1.5.1.5). Catalysed by methylenetetrahydrofolate dehydrogenase (NADP+) / methenyltetrahydrofolate cyclohydrolase: folD (LAX80_006455).
3) 5,10-Methenyltetrahydrofolate <=> 10-Formyltetrahydrofolate. 5,10-Methenyltetrahydrofolate + H2O <=> 10-Formyltetrahydrofolate + H+ (R01655, EC 3.5.4.9). Catalysed by methylenetetrahydrofolate dehydrogenase (NADP+) / methenyltetrahydrofolate cyclohydrolase: folD.
4) 10-Formyltetrahydrofolate <=> Tetrahydrofolate. Tetrahydrofolate + Formate + ATP <=> ADP + Orthophosphate + 10-Formyltetrahydrofolate (R00943, EC 6.3.4.3). Catalysed by formate--tetrahydrofolate ligase: LAX80_009220.

[Further reactions]
- L-Methionine => S-Adenosyl-L-methionine. Orthophosphate + Diphosphate + S-Adenosyl-L-methionine <=> ATP + L-Methionine + H2O (R00177, EC 2.5.1.6). Catalysed by S-adenosylmethionine synthetase: metK (LAX80_007985).
- 5-Methyltetrahydrofolate <=> Tetrahydrofolate. 5-Methyltetrahydrofolate + L-Homocysteine <=> Tetrahydrofolate + L-Methionine (R00946, EC 2.1.1.13). Catalysed by methionine synthase / methylenetetrahydrofolate reductase (NADH): LAX80_008055.
- Tetrahydrofolate <=> 5,10-Methylenetetrahydrofolate. [Protein]-S8-aminomethyldihydrolipoyllysine + Tetrahydrofolate <=> Dihydrolipoylprotein + 5,10-Methylenetetrahydrofolate + Ammonia (R04125, EC 2.1.2.10). Catalysed by glycine cleavage system T protein (aminomethyltransferase): gcvT (LAX80_006395).
- 5,10-Methylenetetrahydrofolate <=> Dihydrofolate. dUMP + 5,10-Methylenetetrahydrofolate <=> Dihydrofolate + dTMP (R02101, EC 2.1.1.45). Catalysed by thymidylate synthase: LAX80_009210.
- Dihydrofolate <=> Tetrahydrofolate. Tetrahydrofolate + NAD+ <=> Dihydrofolate + NADH + H+ (R00936, EC 1.5.1.3). Catalysed by dihydrofolate reductase: LAX80_009205.
- Dihydrofolate <=> Tetrahydrofolate. Tetrahydrofolate + NADP+ <=> Dihydrofolate + NADPH + H+ (R00939, EC 1.5.1.3). Catalysed by dihydrofolate reductase: LAX80_009205.
- 5,10-Methylenetetrahydrofolate => 5-Methyltetrahydrofolate. 5-Methyltetrahydrofolate + NAD+ <=> 5,10-Methylenetetrahydrofolate + NADH + H+ (R07168, EC 1.5.1.54). Catalysed by methionine synthase / methylenetetrahydrofolate reductase (NADH): LAX80_008055.
- 5,10-Methenyltetrahydrofolate => Folinic acid. Folinic acid <=> 5,10-Methenyltetrahydrofolate + H2O (R02300, EC 2.1.2.10). Catalysed by glycine cleavage system T protein (aminomethyltransferase): gcvT.
- Folinic acid => 5,10-Methenyltetrahydrofolate. ATP + Folinic acid + H+ <=> ADP + Orthophosphate + 5,10-Methenyltetrahydrofolate (R02301, EC 6.3.3.2). Catalysed by 5-formyltetrahydrofolate cyclo-ligase: LAX80_006335.
- 5,10-Methenyltetrahydrofolate => Tetrahydrofolate. 5'-Phosphoribosylglycinamide + 5,10-Methenyltetrahydrofolate + H2O <=> 5'-Phosphoribosyl-N-formylglycinamide + Tetrahydrofolate (R04326, EC 2.1.2.2). Catalysed by phosphoribosylglycinamide formyltransferase 1: purN (LAX80_008635).
- 10-Formyltetrahydrofolate <=> Tetrahydrofolate. 10-Formyltetrahydrofolate + 5'-Phosphoribosylglycinamide <=> Tetrahydrofolate + 5'-Phosphoribosyl-N-formylglycinamide (R04325, EC 2.1.2.2). Catalysed by phosphoribosylglycinamide formyltransferase 1: purN.
- 10-Formyltetrahydrofolate <=> Tetrahydrofolate. 10-Formyltetrahydrofolate + 1-(5'-Phosphoribosyl)-5-amino-4-imidazolecarboxamide <=> Tetrahydrofolate + 1-(5'-Phosphoribosyl)-5-formamido-4-imidazolecarboxamide (R04560, EC 2.1.2.3). Catalysed by phosphoribosylaminoimidazolecarboxamide formyltransferase / IMP cyclohydrolase: purH (LAX80_008630).
- Folate => Tetrahydrofolate. Tetrahydrofolate + 2 NAD+ <=> Folate + 2 NADH + 2 H+ (R00937, EC 1.5.1.3). Catalysed by dihydrofolate reductase: LAX80_009205.
- Folate => Tetrahydrofolate. Tetrahydrofolate + 2 NADP+ <=> Folate + 2 NADPH + 2 H+ (R00940, EC 1.5.1.3). Catalysed by dihydrofolate reductase: LAX80_009205.
- Folate <=> Dihydrofolate. Dihydrofolate + NAD+ <=> Folate + NADH + H+ (R02235, EC 1.5.1.3). Catalysed by dihydrofolate reductase: LAX80_009205.
- Folate <=> Dihydrofolate. Dihydrofolate + NADP+ <=> Folate + NADPH + H+ (R02236, EC 1.5.1.3). Catalysed by dihydrofolate reductase: LAX80_009205.

[Other genes on the map]
- gcvPA (LAX80_006400): aminomethyl-transferring glycine dehydrogenase subunit GcvPA [K00282; EC 1.4.4.2]
- gcvPB (LAX80_006405): aminomethyl-transferring glycine dehydrogenase subunit GcvPB [K00283; EC 1.4.4.2]
- lpdA (LAX80_004875): dihydrolipoyl dehydrogenase [K00382; EC 1.8.1.4]
- lpdA (LAX80_006510): dihydrolipoyl dehydrogenase [K00382; EC 1.8.1.4]
- gcvH (LAX80_011690): glycine cleavage system protein GcvH [K02437]

[Modules complete in this genome]
- Tetrahydrofolate biosynthesis, GTP => THF (M00126)
- C1-unit interconversion, prokaryotes (M00140)
- Glycine cleavage system (M00621)
